Organism: Glossina morsitans morsitans. Proteins placed by automatic annotation (unreviewed entries).

Sub-pathway: glutathione from L-cysteine and L-glutamate
Step 1 of 2: glutamate--cysteine ligase (EC 6.3.2.2). Genes: D3TN86
  L-cysteine + L-glutamate + ATP = gamma-L-glutamyl-L-cysteine + ADP + phosphate + H(+) [RHEA:13285]
Step 2 of 2: glutathione synthase (EC 6.3.2.3). Genes: GMOY007444 (A0A1B0G2B2)
  gamma-L-glutamyl-L-cysteine + glycine + ATP = glutathione + ADP + phosphate + H(+) [RHEA:13557]

Not placed at a step:
Other members. Genes: D3TKV0, GMOY009923 (A0A1B0G9D6)

Pathway: glutathione biosynthesis (sulfur metabolism) in Glossina morsitans morsitans.
